Pathway: Wnt signaling pathway - Dalotia coriaria (greenhouse rove beetle)
KEGG pathway dcor04310
Organism: Dalotia coriaria (greenhouse rove beetle) (Eukaryotes > Animals > Insects > Coleoptera)
The steps and any description are KEGG's general ones. This genome's genes are matched to them by orthology.
Only part of this genome's gene assignments is listed here.
Class: Environmental Information Processing > Signal transduction

[Interactions and regulation (reference wiring, genes placed by orthology)]
Notum inhibits wg.
dsh binds CkIIalpha/CkIIbeta.
Pka-C1 phosphorylates arm.
arm activates pan.
135802678 [CSNK1A]/135804398 [CSNK1A] binds arm.
pont binds pan and arm.
135797637 [SMAD4] activates pan.
nmo inhibits pan by phosphorylation.
135797289 [WIF1] inhibits wg.
135797262 [SIAH1]/135797305 [SIAH1] binds arm.
135792288 [SKP1] binds ebi.
ebi ubiquitinates arm.
slmb ubiquitinates arm.
slmb binds 135792288 [SKP1].
135792288 [SKP1] binds Cul1.
Cul1 binds Roc1a.
CtBP inhibits pan.
gro/135800108 [GRO] inhibits pan.
p120ctn inhibits pan.
Rho1 acts indirectly on bsk.
Rho1 dissociates from DAAM.
DAAM binds dsh.
dsh acts indirectly on 135791000 [RAC1]/135791405 [RAC1]/135794336 [RAC1].
dsh binds Vang.
135791000 [RAC1]/135791405 [RAC1]/135794336 [RAC1] activates bsk.
Plc21C/norpA is linked to CaMKII, 135793196 [PPP3C]/135792690 [PPP3R] and 135793784 [PRKCA] via Calcium cation.

[Genes]
135797289: protein shifted-like [K01691]
arm (135803924): catenin beta 1 [K02105]
dsh (135803394): segment polarity protein dishevelled [K02353]
135793784: protein kinase C, brain isozyme-like [K02677; EC 2.7.11.13]
135792288: S-phase kinase-associated protein 1 [K03094]
CkIIalpha (135797761): (RefSeq) casein kinase II subunit alpha isoform X1 [K03097; EC 2.7.11.1]
CkIIbeta (135800492): casein kinase II subunit beta [K03115]
wg (135795324): wingless-type MMTV integration site family, member 1 [K03209]
Cul1 (135798431): cullin 1 [K03347]
slmb (135800410): F-box and WD-40 domain protein 1/11 [K03362]
Roc1a (135792359): (RefSeq) RING-box protein 1A [K03868; EC 2.3.2.32]
Pka-C1 (135790320): (RefSeq) cAMP-dependent protein kinase catalytic subunit 1 [K04345; EC 2.7.11.11]
135793196: serine\/threonine-protein phosphatase 2B catalytic subunit 3-like [K04348; EC 3.1.3.16]
135791000: ras-related C3 botulinum toxin substrate 1-like [K04392]
135791405: ras-related C3 botulinum toxin substrate 1-like [K04392]
135794336: ras-related protein Rac1 [K04392]
bsk (135796943): (RefSeq) stress-activated protein kinase JNK isoform X1 [K04440; EC 2.7.11.24]
nmo (135803755): (RefSeq) serine\/threonine-protein kinase NLK [K04468; EC 2.7.11.24]
pan (135794115): transcription factor 7-like 2 [K04491]
CtBP (135803944): (RefSeq) C-terminal-binding protein isoform X1 [K04496; EC 1.1.1.428]
135800108: groucho [K04497]
gro (135801373): groucho [K04497]
pont (135789818): (RefSeq) ruvB-like helicase 1 [K04499; EC 5.6.2.4]
135797637: mothers against decapentaplegic homolog 4 [K04501]
135797262: E3 ubiquitin-protein ligase SIAH1A-like [K04506; EC 2.3.2.27]
135797305: E3 ubiquitin-protein ligase SIAH1A-like [K04506; EC 2.3.2.27]
ebi (135795284): transducin (beta)-like 1 [K04508]
Vang (135800988): vang-like [K04510]
DAAM (135792166): (RefSeq) LOW QUALITY PROTEIN: disheveled-associated activator of morphogenesis 1 [K04512]
Rho1 (135798660): (RefSeq) ras-like GTP-binding protein Rho1 isoform X1 [K04513]
CaMKII (135793678): (RefSeq) calcium\/calmodulin-dependent protein kinase type II alpha chain isoform X1 [K04515; EC 2.7.11.17]
135798645: receptor tyrosine kinase-like orphan receptor 1 [K05122; EC 2.7.10.1]
Plc21C (135791746): phosphatidylinositol phospholipase C, beta [K05858; EC 3.1.4.11]
norpA (135792793): (RefSeq) 1-phosphatidylinositol 4,5-bisphosphate phosphodiesterase isoform X1 [K05858; EC 3.1.4.11]
135792690: serine/threonine-protein phosphatase 2B regulatory subunit [K06268]
rk (135792254): leucine-rich repeat-containing G protein-coupled receptor 6 [K08399]
135802678: casein kinase I isoform X1 [K08957; EC 2.7.11.1]
135804398: casein kinase I isoform X1 [K08957; EC 2.7.11.1]
135794950: casein kinase I-like isoform X1 [K08960; EC 2.7.11.1]
Notum (135800183): O-palmitoleoyl-L-serine hydrolase [K19882; EC 3.1.1.98]
p120ctn (135797593): catenin delta-2 [K23491]
Smox (135799309): mothers against decapentaplegic homolog 3 [K23605]
